One subsystem of EMBL GEMs Luteibacter yeojuensis SU11, a genome-scale metabolic model of Luteibacter yeojuensis SU11: 88 reactions and 68 genes.
The model file names no subsystems; reactions are grouped by the subsystem or pathway that their identifiers have in BiGG, VMH, KEGG or MetaCyc, so a group may be only a fragment of its pathway.

reaction | equation | compartment | EC | gene rule | PMID
2-dehydro-D-gluconate reductase (NADH) | H+ + NADH + 2-Dehydro-D-gluconate -> D-Gluconate + NAD+ | cytosol | - | WP_045827684.1 | -
5-dehydro-D-gluconate reductase | 5-Dehydro-D-gluconate + H+ + NADPH <-> D-Gluconate + NADP+ | cytosol | 1.1.1.69 | WP_045828906.1 | -
Gluconokinase | ATP + D-Gluconate -> 6-Phospho-D-gluconate + ADP + H+ | cytosol | 2.7.1.12 | WP_045829684.1 | -
2-dehydro-D-gluconate reductase (NADPH) | H+ + NADPH + 2-Dehydro-D-gluconate -> D-Gluconate + NADP+ | cytosol | 1.1.1.215 | WP_045827684.1 | -
Arabinose-5-phosphate isomerase | D-Ribulose 5-phosphate <-> D-Arabinose 5-phosphate | cytosol | 5.3.1.13 | WP_045830046.1 | -
N-acetylmuramate 6-phosphate hydrolase | N-acetylmuramate 6-phosphate + H2O -> N-Acetyl-D-glucosamine 6-phosphate + D-Lactate | cytosol | 4.2.1.126 | - | -
N-acetylglucosamine-6-phosphate deacetylase | N-Acetyl-D-glucosamine 6-phosphate + H2O -> Acetate + D-Glucosamine 6-phosphate | cytosol | 3.5.1.25 | WP_045828334.1 | -
Adenosine hydrolase | Adenosine + H2O -> Adenine + D-Ribose | cytosol | 3.2.2.8 | WP_045827589.1 | -
Ribokinase | ATP + D-Ribose -> ADP + H+ + Alpha-D-Ribose 5-phosphate | cytosol | 2.7.1.15 | WP_045828257.1 or WP_045831347.1 | -
Phosphopentomutase | Alpha-D-Ribose 1-phosphate <-> Alpha-D-Ribose 5-phosphate | cytosol | 5.4.2, 5.4.2.2, 5.4.2.7 | WP_045830102.1 | -
Alcohol dehydrogenase (glycerol) | D-Glyceraldehyde + H+ + NADH <-> Glycerol + NAD+ | cytosol | 1.1.1.72 | WP_045829763.1 | -
Glycerol kinase | ATP + Glycerol -> ADP + Glycerol 3-phosphate + H+ | cytosol | 2.7.1.30 | WP_045831255.1 | -
Glycerol-3-phosphate dehydrogenase (NADP) | Glycerol 3-phosphate + NADP+ <-> Dihydroxyacetone phosphate + H+ + NADPH | cytosol | 1.1.1.94 | WP_045829045.1 | -
Glycerol-3-phosphatase | Glycerol 3-phosphate + H2O -> Glycerol + Phosphate | cytosol | 3.1.3.21 | WP_045831362.1 | -
Allantoate amidohydrolase | Allantoate + 2 H+ + 2 H2O -> CO2 + 2 Ammonium + (-)-Ureidoglycolate | cytosol | 3.5.3.9 | - | -
L-fucose isomerase | D Arabinose <-> D-Ribulose | cytosol | 5.3.1.3 | WP_045830661.1 | -
Arginine deiminase | L-Arginine + H2O -> L-Citrulline + Ammonium | cytosol | 3.5.3.6 | WP_045829490.1 | -
6-phospho-beta-glucosidase | H2O + 6pgg c -> D-Glucose 6-phosphate + D-Glucose | cytosol | - | WP_045831346.1 | -
Phosphoglucomutase | D-Glucose 1-phosphate <-> D-Glucose 6-phosphate | cytosol | 5.4.2.5 | WP_045830102.1 or WP_045830820.1 | -
Alpha,alpha-trehalose-phosphate synthase (UDP-forming) | D-Glucose 6-phosphate + UDPglucose -> H+ + Alpha,alpha'-Trehalose 6-phosphate + UDP | cytosol | 2.4.1.15 | WP_045830680.1 | -
Trehalose-6-phosphate hydrolase | H2O + Alpha,alpha'-Trehalose 6-phosphate -> D-Glucose 6-phosphate + D-Glucose | cytosol | 3.2.1.93 | WP_045828076.1 or WP_045829710.1 | -
Xylose isomerase | D-Glucose <-> D-Fructose | cytosol | 5.3.1.5 | WP_045827506.1 | -
Hexokinase (D-fructose:ATP) | ATP + D-Fructose -> ADP + D-Fructose 6-phosphate + H+ | cytosol | 2.7.1.4 | WP_045830700.1 | -
Mannose-6-phosphate isomerase | D-Mannose 6-phosphate <-> D-Fructose 6-phosphate | cytosol | 5.3.1.8 | - | -
Trehalose-phosphatase | H2O + Alpha,alpha'-Trehalose 6-phosphate -> Phosphate + Trehalose | cytosol | 3.1.3.12 | WP_045830680.1 or WP_052698022.1 | -
Maltose trehalose isomerase | Trehalose <-> Maltose | cytosol | 5.4.99.16 | WP_045828077.1 or WP_045829711.1 | -
Amylomaltase (maltotriose) | Maltose + Maltotriose -> D-Glucose + Maltotetraose | cytosol | 2.4.1.25 | WP_084621468.1 | -
Amylomaltase (maltotetraose) | Maltose + Maltotetraose -> D-Glucose + Maltopentaose | cytosol | 2.4.1.25 | WP_084621468.1 | -
Amylomaltase (maltopentaose) | Maltose + Maltopentaose -> D-Glucose + Maltohexaose | cytosol | 2.4.1.25 | WP_084621468.1 | -
Amylomaltase (maltohexaose) | Maltose + Maltohexaose -> D-Glucose + Maltoheptaose | cytosol | 2.4.1.25 | WP_084621468.1 | -
Maltodextrin glucosidase (maltoheptaose) | H2O + Maltoheptaose -> D-Glucose + Maltohexaose | cytosol | 3.2.1.20 | WP_045828076.1 | -
Maltodextrin glucosidase (maltohexaose) | H2O + Maltohexaose -> D-Glucose + Maltopentaose | cytosol | 3.2.1.20 | WP_045828076.1 | -
Maltodextrin glucosidase (maltopentaose) | H2O + Maltopentaose -> D-Glucose + Maltotetraose | cytosol | 3.2.1.74 | WP_045828076.1 | -
Maltodextrin glucosidase (maltotetraose) | H2O + Maltotetraose -> D-Glucose + Maltotriose | cytosol | - | WP_045828076.1 | -
Maltodextrin glucosidase (maltotriose) | H2O + Maltotriose -> D-Glucose + Maltose | cytosol | 3.2.1.20 | WP_045828076.1 | -
Maltooligosyltrehalose synthase (maltotetraose) | Maltotetraose -> Maltosyltrehalose | cytosol | - | - | -
Maltooligosyltrehalose trehalohydrolase (maltosyltrehalose) | H2O + Maltosyltrehalose -> Maltose + Trehalose | cytosol | - | WP_045829713.1 | -
Maltooligosyltrehalose synthase (maltopentaose) | Maltopentaose -> Maltotriosyltrehalose | cytosol | - | - | -
Maltooligosyltrehalose trehalohydrolase (maltotriosyltrehalose) | H2O + Maltotriosyltrehalose -> Maltotriose + Trehalose | cytosol | - | WP_045829713.1 | -
Maltooligosyltrehalose synthase (maltohexaose) | Maltohexaose -> Maltotetraosyltrehalose | cytosol | - | - | -
Maltooligosyltrehalose trehalohydrolase (maltotetraosyltrehalose) | H2O + Maltotetraosyltrehalose -> Maltotetraose + Trehalose | cytosol | - | WP_045829713.1 | -
Maltooligosyltrehalose synthase (maltoheptaose) | Maltoheptaose -> Maltopentaosyltrehalose | cytosol | - | - | -
Maltooligosyltrehalose trehalohydrolase (maltopentaosyltrehalose) | H2O + Maltopentaosyltrehalose -> Maltopentaose + Trehalose | cytosol | - | WP_045829713.1 | -
3,5-cyclic-nucleotide phosphodiesterase | H2O + Cyclic diguanosine monophosphate -> H+ + 5-Phosphoguanylyl(3->5)guanosine | cytosol | - | WP_045828476.1 or WP_045829743.1 or WP_045830279.1 or WP_045830693.1 or WP_045830783.1 or WP_045831336.1 or WP_045831469.1 | -
Cytidine hydrolase | Cytidine + H2O -> Cytosine + D-Ribose | cytosol | 3.2.2.8 | WP_045827589.1 | -
Diacetylchitobiose-6-phosphate hydrolase | Diacetylchitobiose-6-phosphate + H2O -> N-Acetyl-D-glucosamine + N-Acetyl-D-glucosamine 6-phosphate | cytosol | - | WP_045831346.1 | -
Deoxyribokinase | ATP + Deoxyribose -> 2-Deoxy-D-ribose 5-phosphate + ADP + H+ | cytosol | 2.7.1.15 | WP_045828257.1 | -
Deoxyribose-phosphate aldolase | 2-Deoxy-D-ribose 5-phosphate -> Acetaldehyde + Glyceraldehyde 3-phosphate | cytosol | 4.1.2.4 | - | -
Aldehyde dehydrogenase (acetaldehyde, NAD) | Acetaldehyde + H2O + NAD+ -> Acetate + 2 H+ + NADH | cytosol | 1.2.1.5 | WP_045830893.1 or WP_045830952.1 | -
Aldehyde dehydrogenase (acetaldehyde, NADP) | Acetaldehyde + H2O + NADP+ -> Acetate + 2 H+ + NADPH | cytosol | 1.2.1.5 | WP_045830952.1 | -
2-dehydro-3-deoxy-6-phosphogalactonate aldolase | 2-Dehydro-3-deoxy-D-galactonate 6-phosphate <-> Glyceraldehyde 3-phosphate + Pyruvate | cytosol | 4.1.2.55 | WP_045829639.1 | -
Methylisocitrate lyase | Methylisocitrate <-> Pyruvate + Succinate | cytosol | 4.1.3.30 | WP_045831166.1 or WP_045831461.1 | -
D(-)-tartrate dehydratase | D-tartrate -> H2O + Oxaloacetate | cytosol | 4.2.1.81 | WP_045829112.1 | -
2-methylcitrate synthase | H2O + Oxaloacetate + Propanoyl-CoA -> 2-Methylcitrate + CoA + H+ | cytosol | 2.3.3.5 | WP_045831167.1 | -
2-methylcitrate dehydratase | 2-Methylcitrate -> Cis-2-Methylaconitate + H2O | cytosol | 4.2.1.79 | WP_045831172.1 | -
2-methylisocitrate dehydratase | Cis-2-Methylaconitate + H2O <-> Methylisocitrate | cytosol | 4.2.1.99 | WP_045828588.1 | -
Fatty acid oxidation (Butanoyl-CoA ) | Butanoyl-CoA + FAD + H2O + NAD+ -> Acetoacetyl-CoA + FADH2 + H+ + NADH | cytosol | - | WP_045829806.1 and WP_045830058.1 | -
Formyl-CoA Transferase | Formyl-CoA + Oxalate <-> Formate + Oxalyl-CoA | cytosol | 2.8.3.16 | WP_045828190.1 | -
Fructose-1-phosphate kinase | ATP + D-Fructose 1-phosphate -> ADP + D-Fructose 1,6-bisphosphate + H+ | cytosol | 2.7.1.56 | WP_045830710.1 | -
Galactonate dehydratase | D-Galactonate -> 2-Dehydro-3-deoxy-D-galactonate + H2O | cytosol | 4.2.1.6 | WP_045829639.1 or WP_045829640.1 | -
2-dehydro-3-deoxygalactonokinase | 2-Dehydro-3-deoxy-D-galactonate + ATP -> 2-Dehydro-3-deoxy-D-galactonate 6-phosphate + ADP + H+ | cytosol | 2.7.1.58 | - | -
A-galactosidase (melibiose) | H2O + Melibiose -> D-Galactose + D-Glucose | cytosol | 3.2.1.22 | WP_045828658.1 | -
Galactokinase | ATP + D-Galactose <-> ADP + Alpha-D-Galactose 1-phosphate + H+ | cytosol | 2.7.1.6 | WP_045829841.1 | -
UDPglucose--hexose-1-phosphate uridylyltransferase | Alpha-D-Galactose 1-phosphate + UDPglucose <-> D-Glucose 1-phosphate + UDPgalactose | cytosol | 2.7.7.12 | - | -
UDPglucose 4-epimerase | UDPglucose <-> UDPgalactose | cytosol | 5.1.3.2 | WP_045829238.1 or WP_045829847.1 or WP_045830024.1 or WP_045830425.1 or WP_045830471.1 | -
Glycolate oxidase | Glycolate + Menaquinone 8 -> Glyoxylate + Menaquinol 8 | cytosol | - | - | -
Glucuronate isomerase (D-glucuronate) | D-Glucuronate <-> D-Fructuronate | cytosol | 5.3.1.12 | - | -
Mannonate oxidoreductase | D-Mannonate + NAD+ <-> D-Fructuronate + H+ + NADH | cytosol | 1.1.1.57 | WP_045828206.1 | -
Hexokinase (D-mannose:ATP) | ATP + D-Mannose -> ADP + H+ + D-Mannose 6-phosphate | cytosol | 2.7.1.7 | - | -
Phosphomannomutase | D-Mannose 1-phosphate <-> D-Mannose 6-phosphate | cytosol | 5.4.2.8 | WP_045830102.1 or WP_045830768.1 | -
Hydroxypyruvate isomerase | Hydroxypyruvate <-> 2-Hydroxy-3-oxopropanoate | cytosol | 5.3.1.22 | WP_045829078.1 | -
Tartronate semialdehyde reductase | 2-Hydroxy-3-oxopropanoate + H+ + NADH <-> (R)-Glycerate + NAD+ | cytosol | 1.1.1.60 | WP_084621586.1 | -
Hydroxypyruvate reductase (NADH) | H+ + Hydroxypyruvate + NADH -> (R)-Glycerate + NAD+ | cytosol | 1.1.1.81 | WP_045827684.1 or WP_045828743.1 or WP_084621518.1 | -
Hydroxypyruvate reductase (NADPH) | H+ + Hydroxypyruvate + NADPH -> (R)-Glycerate + NADP+ | cytosol | 1.1.1.81 | WP_045827684.1 | -
Ketoinositol reductase | Myo-Inositol + NADP+ <-> H+ + NADPH + 2-Inosose | cytosol | - | WP_045828054.1 or WP_045830174.1 | -
B-galactosidase | H2O + Lactose -> D-Galactose + D-Glucose | cytosol | 3.2.1.23 | WP_045828885.1 | -
B-galactosidase | H2O + Lactose -> D-Galactose + D-Glucose | periplasm | 3.2.1.23 | WP_045828885.1 | -
Lactaldehyde dehydrogenase | H2O + L-Lactaldehyde + NAD+ -> 2 H+ + L-Lactate + NADH | cytosol | 1.2.1.22 | WP_045829763.1 | -
D-mannonate hydrolyase | D-Mannonate -> 2-Dehydro-3-deoxy-D-gluconate + H2O | cytosol | 4.2.1.8 | - | -
Phenylacetate-CoA ligase | ATP + CoA + Phenylacetic acid -> AMP + Phenylacetyl-CoA + Diphosphate | cytosol | 6.2.1.30 | WP_045830439.1 | -
Propanediol dehydratase | (S)-Propane-1,2-diol -> H2O + Propanal | cytosol | 4.2.1.28 | - | -
Aldehyde dehydrogenase (propanal, NADP) | H2O + NADP+ + Propanal -> 2 H+ + NADPH + Propionate (n-C3:0) | cytosol | - | WP_045830952.1 | -
Acetate-CoA ligase (ADP-forming) | ATP + CoA + Propionate (n-C3:0) -> ADP + Phosphate + Propanoyl-CoA | cytosol | 6.2.1.13 | WP_045828230.1 or WP_045831165.1 | -
Sucrose hydrolyzing enzyme | H2O + Sucrose -> D-Fructose + D-Glucose | cytosol | 3.2.1.48 | WP_045828076.1 | -
Uridine hydrolase | H2O + Uridine -> D-Ribose + Uracil | cytosol | 3.2.2.3 | WP_045827589.1 | -
3-methyl-2-oxobutanoate dehydrogenase (ferredoxin) | 3-Methyl-2-oxobutanoate + CoA + Ferredoxin (oxidized form 4:2) <-> CO2 + H+ + Isobutyryl-CoA + Ferredoxin (reduced form 4:2) | cytosol | - | - | -
Xylose isomerase | D-Xylose <-> D-Xylulose | cytosol | 5.3.1.5 | WP_045827506.1 | -
Xylulokinase | ATP + D-Xylulose -> ADP + H+ + D-Xylulose 5-phosphate | cytosol | 2.7.1.17 | WP_045827633.1 | -

Genes: WP_045827684.1, WP_045828906.1, WP_045830046.1, WP_045828230.1, WP_045831165.1, WP_045827589.1, WP_045828334.1, WP_045829763.1, WP_045830893.1, WP_045830952.1, WP_084621468.1, WP_045830661.1, WP_045829490.1, WP_045831346.1, WP_045828476.1, WP_045829743.1, WP_045830279.1, WP_045830693.1, WP_045830783.1, WP_045831336.1, WP_045831469.1, WP_045829639.1, WP_045828257.1, WP_045829112.1, WP_045829806.1, WP_045830058.1, WP_045828190.1, WP_045830710.1, WP_045829045.1, WP_045831362.1, WP_045829640.1, WP_045829841.1, WP_045828658.1, WP_045831255.1, WP_045829684.1, WP_045830700.1, WP_045829078.1, WP_045828743.1, WP_084621518.1, WP_045828054.1, WP_045830174.1, WP_045828885.1, WP_045828206.1, WP_045831172.1, WP_045831166.1, WP_045831461.1, WP_045831167.1, WP_045828588.1, WP_045828076.1, WP_045829713.1, WP_045828077.1, WP_045829711.1, WP_045830439.1, WP_045830102.1, WP_045830820.1, WP_045830768.1, WP_045831347.1, WP_045829710.1, WP_045830680.1, WP_052698022.1, WP_084621586.1, WP_045829238.1, WP_045829847.1, WP_045830024.1, WP_045830425.1, WP_045830471.1, WP_045827506.1, WP_045827633.1

Subsystem: Alternate Carbon Metabolism